Glycine biosynthesis I

Organism: Sesamum indicum
Source: Plant Reactome R-SIN-1119311; GO: glycine biosynthetic process (GO:0006545)

Inferred computationally, by protein orthology, from the curated rice pathway; names of forms and residue numbers follow that pathway's proteins.

Parent pathway: Amino acid biosynthesis

Steps:

Step 1. Glycine hydroxymethyltransferase
Reaction: L-Ser + THF => 5,10-methylene-THF + Gly + H2O
Compartment: cytosol
Enzyme or catalyst: Homologues of SHMT [mitochondrial matrix], glycine hydroxymethyltransferase activity (EC 2.1.2.1)
Where:
  L-Ser = L-serine zwitterion
  THF = (6S)-5,6,7,8-tetrahydrofolate(2-)
  5,10-methylene-THF = (6R)-5,10-methylenetetrahydrofolic acid
  Gly = glycine zwitterion
  Homologues of SHMT = any of SIN_1022926, SIN_1026040
Follows, from another pathway: dihydrofolate reductase (in Tetrahydrofolate biosynthesis I)
Leads on, in another pathway, to: folylpolyglutamate synthetase (in Folate polyglutamylation I); Formate--tetrahydrofolate ligase (in Folate polyglutamylation I); a 5,10-methylene-tetrahydrofolate+L-glutamate+ATP->a 5,10-methylene-tetrahydrofolate+phosphate+ADP (in Folate polyglutamylation I)

Genes (2): SIN_1022926, SIN_1026040